Molybdopterin biosynthesis in Thalassospira lohafexi

Class: Cofactor biosynthesis. Proteins placed by automatic annotation (unreviewed entries).

Member: molybdopterin synthase (EC 2.8.1.12). Genes: COO92_00350 (A0A2N3LAM3)
  2 [molybdopterin-synthase sulfur-carrier protein]-C-terminal-Gly-aminoethanethioate + cyclic pyranopterin phosphate + H2O = molybdopterin + 2 [molybdopterin-synthase sulfur-carrier protein]-C-terminal Gly-Gly + 2 H(+) [RHEA:26333]
Member: molybdopterin molybdotransferase (EC 2.10.1.1). Genes: COO92_04195 (A0A2N3L970)
  adenylyl-molybdopterin + molybdate = Mo-molybdopterin + AMP + H(+) [RHEA:35047]
Member: GTP 3',8-cyclase (EC 4.1.99.22). Genes: moaA (COO92_10590, A0A2N3L5V5)
  GTP + AH2 + S-adenosyl-L-methionine = (8S)-3',8-cyclo-7,8-dihydroguanosine 5'-triphosphate + 5'-deoxyadenosine + L-methionine + A + H(+) [RHEA:49576]
Member: cyclic pyranopterin monophosphate synthase (EC 4.6.1.17). Genes: moaC (COO92_05920, A0A2N3L9V3)
  (8S)-3',8-cyclo-7,8-dihydroguanosine 5'-triphosphate = cyclic pyranopterin phosphate + diphosphate [RHEA:49580]
Other members. Genes: moaB (COO92_04600, A0A2N3L9D3)
